Protoporphyrin-IX biosynthesis in Streptomyces oceani

Class: Porphyrin-containing compound metabolism. Proteins placed by automatic annotation (unreviewed entries).

Sub-pathway: 5-aminolevulinate from L-glutamyl-tRNA(Glu)
Step 2 of 2: glutamate-1-semialdehyde 2,1-aminomutase (EC 5.4.3.8). Genes: hemL (AN216_12505, A0A1E7KHE1)
  (S)-4-amino-5-oxopentanoate = 5-aminolevulinate [RHEA:14265]

Sub-pathway: coproporphyrinogen-III from 5-aminolevulinate
Step 1 of 4: porphobilinogen synthase (EC 4.2.1.24). Genes: AN216_11805 (A0A1E7KHN4)
  2 5-aminolevulinate = porphobilinogen + 2 H2O + H(+) [RHEA:24064]
Step 4 of 4: uroporphyrinogen decarboxylase (EC 4.1.1.37). Genes: hemE (AN216_06115, A0A1E7KKS3)
  uroporphyrinogen III + 4 H(+) = coproporphyrinogen III + 4 CO2 [RHEA:19865]
